Tox3
Organism: Rattus norvegicus (translated from human by orthology)
Evidence: text mining, prediction, high-throughput screens or automatic expansion of pathway diagrams; not curated as such by hand
Identifier: F1LNE1

Text-mined or predicted regulation:
- Transcription factors without a cited paper, each regulates transcription of Tox3: A0A8I5ZMQ8, Egr1, Gata3, Hnf4a, Prdm14, Tfap2c [PAZAR, DoRothEA confidence D]; A6ILF7, A6JX14, Prox1 [ReMap, DoRothEA confidence D]; Foxa1 [ARACNe-GTEx, PAZAR, DoRothEA confidence D]